DNA damage response > base excision repair (BER) > bifunctional DNA glycosylase/lyase (ROS1)
Olea europaea, MapMan bin assignment (PLAZA 5.0)

Identifier: 14.5.4
Parent bin: DNA damage response > base excision repair (BER)

Genes assigned to this bin (5):
- Oeu026559.4
- Oeu059852.1
- Oeu027978.3
- Oeu032421.3
- Oeu040540.1
